A KEGG organism pathway
Organism: Martelella mediterranea (Prokaryotes > Bacteria > Alphaproteobacteria > Martelella)
Projected from a reference pathway through KEGG orthologs, so not all of it need apply to this organism.

## Reaction sequence 1
(1) L-Serine <=> O-Acetyl-L-serine. L-Serine + Acetyl-CoA <=> O-Acetyl-L-serine + CoA (R00586, EC 2.3.1.30). Catalysed by serine O-acetyltransferase: cysE (Mame_03485).
(2) O-Acetyl-L-serine + Hydrogen sulfide => L-Cysteine. O-Acetyl-L-serine + Hydrogen sulfide <=> L-Cysteine + Acetate (R00897, EC 2.5.1.47). Catalysed by cysteine synthase: cysK1 (Mame_01049), cbs (Mame_02526), sbnA (Mame_00044).

## Reaction sequence 2 (genes listed for only part of it)
(1) L-Aspartate => 4-Phospho-L-aspartate. ATP + L-Aspartate <=> ADP + 4-Phospho-L-aspartate (R00480, EC 2.7.2.4). Catalysed by aspartate kinase: lysC (Mame_01312).
(2) 4-Phospho-L-aspartate => L-Aspartate 4-semialdehyde. L-Aspartate 4-semialdehyde + Orthophosphate + NADP+ <=> 4-Phospho-L-aspartate + NADPH + H+ (R02291, EC 1.2.1.11). Catalysed by aspartate-semialdehyde dehydrogenase: asd2 (Mame_02242).
(3) L-Aspartate 4-semialdehyde <=> L-Homoserine. L-Homoserine + NAD+ <=> L-Aspartate 4-semialdehyde + NADH + H+ (R01773, EC 1.1.1.3). Catalysed by homoserine dehydrogenase: hom (Mame_03090). Alternatively: L-Homoserine + NADP+ <=> L-Aspartate 4-semialdehyde + NADPH + H+ (R01775, EC 1.1.1.3). Catalysed by homoserine dehydrogenase: hom.
(4) L-Homoserine <=> O-Succinyl-L-homoserine. Succinyl-CoA + L-Homoserine <=> CoA + O-Succinyl-L-homoserine (R01777, EC 2.3.1.46). Catalysed by homoserine O-succinyltransferase/O-acetyltransferase: metA (Mame_04104).
(5) O-Succinyl-L-homoserine => L-Cystathionine. Reaction R03260. No gene is listed for this step.
(6) From the product of step 3: L-Homoserine => O-Phospho-L-homoserine. Reaction R01771. No gene is listed for this step.
(7) O-Phospho-L-homoserine => L-Cystathionine. Reaction R13363. No gene is listed for this step.
(8) L-Cystathionine => L-Homocysteine. L-Cystathionine + H2O <=> L-Homocysteine + Ammonia + Pyruvate (R01286, EC 4.4.1.13). Catalysed by cysteine-S-conjugate beta-lyase: metC_1 (Mame_00161), metC_2 (Mame_03490).
(9) L-Homocysteine => L-Methionine. 5-Methyltetrahydrofolate + L-Homocysteine <=> Tetrahydrofolate + L-Methionine (R00946, EC 2.1.1.13). Catalysed by 5-methyltetrahydrofolate--homocysteine methyltransferase: metH (Mame_03317). Alternatively: 5-Methyltetrahydropteroyltri-L-glutamate + L-Homocysteine <=> Tetrahydropteroyltri-L-glutamate + L-Methionine (R04405, EC 2.1.1.14). Catalysed by 5-methyltetrahydropteroyltriglutamate--homocysteine methyltransferase: xecA1 (Mame_00048).

## Reaction sequence 3 (genes listed for only part of it)
(1) L-Methionine => S-Adenosyl-L-methionine. Orthophosphate + Diphosphate + S-Adenosyl-L-methionine <=> ATP + L-Methionine + H2O (R00177, EC 2.5.1.6). Catalysed by S-adenosylmethionine synthetase: metK (Mame_03899).
(2) S-Adenosyl-L-methionine => S-Adenosyl-L-homocysteine. S-Adenosyl-L-methionine + DNA cytosine <=> S-Adenosyl-L-homocysteine + 5-Methylcytosine in DNA (R04858, EC 2.1.1.37). Catalysed by DNA (cytosine-5)-methyltransferase 1: ydiO (Mame_02621).
(3) S-Adenosyl-L-homocysteine => L-Homocysteine. S-Adenosyl-L-homocysteine + H2O <=> Adenosine + L-Homocysteine (R00192, EC 3.13.2.1). Catalysed by adenosylhomocysteinase: ahcY_1 (Mame_00716), ahcY_2 (Mame_01740).
(4) L-Serine + L-Homocysteine => L-Cystathionine. Reaction R01290. No gene is listed for this step.

## Further reactions
- 5'-Methylthioadenosine => 5-Methylthio-D-ribose. 5'-Methylthioadenosine + H2O <=> Adenine + 5-Methylthio-D-ribose (R01401, EC 3.2.2.9). Catalysed by adenosylhomocysteine nucleosidase: mtnN (Mame_04337).
- 5-Methylthio-D-ribose => S-Methyl-5-thio-D-ribose 1-phosphate. ATP + 5-Methylthio-D-ribose <=> ADP + S-Methyl-5-thio-D-ribose 1-phosphate (R04143, EC 2.7.1.100). Catalysed by 5-methylthioribose kinase: mtnK (Mame_01568).
- 5'-Methylthioadenosine => S-Methyl-5-thio-D-ribose 1-phosphate. 5'-Methylthioadenosine + Orthophosphate <=> Adenine + S-Methyl-5-thio-D-ribose 1-phosphate (R01402, EC 2.4.2.28). Catalysed by purine-nucleoside/S-methyl-5'-thioadenosine phosphorylase / adenosine deaminase: yfiH (Mame_04030).
- S-Methyl-5-thio-D-ribose 1-phosphate <=> S-Methyl-5-thio-D-ribulose 1-phosphate (R04420, EC 5.3.1.23). Catalysed by methylthioribose-1-phosphate isomerase: mtnA (Mame_01569).
- S-Adenosyl-L-homocysteine => S-Ribosyl-L-homocysteine. S-Adenosyl-L-homocysteine + H2O <=> S-Ribosyl-L-homocysteine + Adenine (R00194, EC 3.2.2.9). Catalysed by adenosylhomocysteine nucleosidase: mtnN.
- Methanethiol => L-Methionine. O-Acetyl-L-homoserine + Methanethiol <=> L-Methionine + Acetate (R00651, EC 2.5.1.49). Catalysed by O-acetylhomoserine (thiol)-lyase: mdeA (Mame_03050).
- S-Methyl-5-thio-D-ribulose 1-phosphate <=> S-Methyl-1-thio-D-xylulose 5-phosphate (R12718, EC 5.3.3.23). Catalysed by S-methyl-5-thioribulose 1-phosphate isomerase: mtnW (Mame_01572).
- L-Homoserine => O-Acetyl-L-homoserine. Acetyl-CoA + L-Homoserine <=> CoA + O-Acetyl-L-homoserine (R01776, EC 2.3.1.31). Catalysed by homoserine O-succinyltransferase/O-acetyltransferase: metA.
- O-Acetyl-L-homoserine => L-Homocysteine. O-Acetyl-L-homoserine + Hydrogen sulfide <=> L-Homocysteine + Acetate (R01287, EC 2.5.1.49). Catalysed by O-acetylhomoserine (thiol)-lyase: mdeA.
- O-Acetyl-L-homoserine => L-Homocysteine. O-Acetyl-L-homoserine + Thiosulfate + Thioredoxin + H+ <=> L-Homocysteine + Sulfite + Thioredoxin disulfide + Acetate (R02026). Catalysed by O-acetylhomoserine (thiol)-lyase: mdeA.
- 2-Oxobutanoate <=> (S)-2-Aminobutanoate. (S)-2-Aminobutanoate + 2-Oxoglutarate <=> 2-Oxobutanoate + L-Glutamate (R10991, EC 2.6.1.42). Catalysed by branched-chain amino acid aminotransferase: ilvE (Mame_02334).
- (S)-2-Aminobutanoate => gamma-L-Glutamyl-L-2-aminobutyrate. ATP + L-Glutamate + (S)-2-Aminobutanoate <=> ADP + Orthophosphate + gamma-L-Glutamyl-L-2-aminobutyrate (R10993, EC 6.3.2.2). Catalysed by glutamate---cysteine ligase: gshA (Mame_03886).
- O-Succinyl-L-homoserine => L-Homocysteine. O-Succinyl-L-homoserine + Hydrogen sulfide <=> L-Homocysteine + Succinate (R01288, EC 2.5.1.-). Catalysed by O-succinylhomoserine sulfhydrylase: metZ (Mame_01981).
- L-Cysteine <=> Pyruvate. L-Cysteine + H2O <=> Hydrogen sulfide + Pyruvate + Ammonia (R00782, EC 4.4.1.13, 4.4.1.28). Catalysed by cysteine-S-conjugate beta-lyase: metC_1, metC_2; L-cysteine desulfidase: sbnA.
- 3-Sulfino-L-alanine => 3-Sulfinylpyruvate. 3-Sulfino-L-alanine + 2-Oxoglutarate <=> 3-Sulfinylpyruvate + L-Glutamate (R02619, EC 2.6.1.1). Catalysed by aspartate aminotransferase: Mame_01720, Mame_01805, Mame_03421.
- Mercaptopyruvate => Pyruvate. Mercaptopyruvate + Thioredoxin <=> Hydrogen sulfide + Pyruvate + Thioredoxin disulfide (R03105, EC 2.8.1.2). Catalysed by thiosulfate/3-mercaptopyruvate sulfurtransferase: sseA (Mame_02524).
- L-Cysteine <=> Mercaptopyruvate. L-Cysteine + 2-Oxoglutarate <=> Mercaptopyruvate + Glutamate (R00896, EC 2.6.1.1). Catalysed by aspartate aminotransferase: Mame_01720, Mame_01805, Mame_03421.
- L-Cysteate <=> 3-Sulfopyruvate. L-Cysteate + 2-Oxoglutarate <=> 3-Sulfopyruvate + L-Glutamate (R02433, EC 2.6.1.1). Catalysed by aspartate aminotransferase: Mame_01720, Mame_01805, Mame_03421.
- L-Cysteate => HSO3- + Pyruvate. L-Cysteate + H2O <=> Pyruvate + HSO3- + Ammonia (R07634, EC 4.4.1.25). Catalysed by L-cysteate sulfo-lyase: cuyA (Mame_04307).
- L-Cystine => Thiocysteine. L-Cystine + H2O <=> Pyruvate + Ammonia + Thiocysteine (R02408, EC 4.4.1.13). Catalysed by cysteine-S-conjugate beta-lyase: metC_1, metC_2.
- L-Serine => Dehydroalanine. L-Serine <=> Dehydroalanine + H2O (R00590, EC 4.3.1.17). Catalysed by L-serine dehydratase: tdcG (Mame_03517).
- O-Phospho-L-serine <=> 3-Phosphonooxypyruvate. O-Phospho-L-serine + 2-Oxoglutarate <=> 3-Phosphonooxypyruvate + L-Glutamate (R04173, EC 2.6.1.52). Catalysed by phosphoserine aminotransferase: serC (Mame_02431).
- 3-Phosphonooxypyruvate <=> 3-Phospho-D-glycerate. 3-Phospho-D-glycerate + NAD+ <=> 3-Phosphonooxypyruvate + NADH + H+ (R01513, EC 1.1.1.95). Catalysed by D-3-phosphoglycerate dehydrogenase / 2-oxoglutarate reductase: serA_2 (Mame_02433).
- O-Phospho-L-serine => L-Cysteine. O-Phospho-L-serine + Hydrogen sulfide <=> L-Cysteine + Orthophosphate (R07274, EC 2.5.1.47). Catalysed by cysteine synthase: cysK1, cbs, sbnA.
- (2R)-3-Sulfolactate <=> 3-Sulfopyruvate. (2R)-3-Sulfolactate + NAD+ <=> 3-Sulfopyruvate + NADH + H+ (R07136, EC 1.1.1.37). Catalysed by malate dehydrogenase: mdh_2 (Mame_02091).
- D-Cysteate + H2O <=> Pyruvate + HSO3- + Ammonia (R13759). Catalysed by L-cysteate sulfo-lyase: cuyA.

Name of this pathway: Cysteine and methionine metabolism - Martelella mediterranea
KEGG pathway mmed00270
Class: Metabolism > Amino acid metabolism

## Modules complete in this genome
- Cysteine biosynthesis, serine => cysteine (M00021)
